A KEGG organism pathway
Organism: Clupea harengus (Atlantic herring) (Eukaryotes > Animals > Fishes > other Teleostei)
The steps and any description are KEGG's general ones. This genome's genes are matched to them by orthology.

Reaction sequence 1
1) Palmitoyl-CoA => trans-Hexadec-2-enoyl-CoA. Palmitoyl-CoA + FAD <=> trans-Hexadec-2-enoyl-CoA + FADH2 (R01279, EC 1.3.3.6, 1.3.8.7, 1.3.8.8, 1.3.8.9). Catalysed by acyl-CoA oxidase: acox3 (105893952), acox1 (105900192), 116219859; acyl-CoA dehydrogenase: acadm (105908498); long-chain-acyl-CoA dehydrogenase: 116222879; very long chain acyl-CoA dehydrogenase: 105906682, acadvl (105907142).
2) trans-Hexadec-2-enoyl-CoA <=> (S)-3-Hydroxyhexadecanoyl-CoA. (S)-3-Hydroxyhexadecanoyl-CoA <=> trans-Hexadec-2-enoyl-CoA + H2O (R04738, EC 4.2.1.17). Catalysed by enoyl-CoA hydratase: echs1 (105912325); enoyl-CoA hydratase / 3-hydroxyacyl-CoA dehydrogenase / 3,2-trans-enoyl-CoA isomerase: ehhadh (105908680); enoyl-CoA hydratase / long-chain 3-hydroxyacyl-CoA dehydrogenase: hadhab (105898013), hadhaa (105907306).
3) (S)-3-Hydroxyhexadecanoyl-CoA <=> 3-Oxopalmitoyl-CoA. (S)-3-Hydroxyhexadecanoyl-CoA + NAD+ <=> 3-Oxopalmitoyl-CoA + NADH + H+ (R04737, EC 1.1.1.211, 1.1.1.35). Catalysed by 3-hydroxyacyl-CoA dehydrogenase: hadh (122130980); enoyl-CoA hydratase / 3-hydroxyacyl-CoA dehydrogenase / 3,2-trans-enoyl-CoA isomerase: ehhadh; enoyl-CoA hydratase / long-chain 3-hydroxyacyl-CoA dehydrogenase: hadhab, hadhaa.
4) 3-Oxopalmitoyl-CoA <=> Tetradecanoyl-CoA + Acetyl-CoA. Tetradecanoyl-CoA + Acetyl-CoA <=> CoA + 3-Oxopalmitoyl-CoA (R03991, EC 2.3.1.16). Catalysed by acetyl-CoA acyltransferase 2: acaa2 (105898472); acetyl-CoA acyltransferase: hadhb (105907315); acetyl-CoA acyltransferase 1: acaa1 (105890231).
5) Tetradecanoyl-CoA => trans-Tetradec-2-enoyl-CoA. Tetradecanoyl-CoA + FAD <=> trans-Tetradec-2-enoyl-CoA + FADH2 (R03990, EC 1.3.3.6, 1.3.8.7, 1.3.8.8, 1.3.8.9). Catalysed by acyl-CoA oxidase: acox3, acox1, 116219859; acyl-CoA dehydrogenase: acadm; long-chain-acyl-CoA dehydrogenase: 116222879; very long chain acyl-CoA dehydrogenase: 105906682, acadvl.
6) trans-Tetradec-2-enoyl-CoA <=> (S)-3-Hydroxytetradecanoyl-CoA. (S)-3-Hydroxytetradecanoyl-CoA <=> trans-Tetradec-2-enoyl-CoA + H2O (R04740, EC 4.2.1.17). Catalysed by enoyl-CoA hydratase: echs1; enoyl-CoA hydratase / 3-hydroxyacyl-CoA dehydrogenase / 3,2-trans-enoyl-CoA isomerase: ehhadh; enoyl-CoA hydratase / long-chain 3-hydroxyacyl-CoA dehydrogenase: hadhab, hadhaa.
7) (S)-3-Hydroxytetradecanoyl-CoA <=> 3-Oxotetradecanoyl-CoA. (S)-3-Hydroxytetradecanoyl-CoA + NAD+ <=> 3-Oxotetradecanoyl-CoA + NADH (R04739, EC 1.1.1.211, 1.1.1.35). Catalysed by 3-hydroxyacyl-CoA dehydrogenase: hadh; enoyl-CoA hydratase / 3-hydroxyacyl-CoA dehydrogenase / 3,2-trans-enoyl-CoA isomerase: ehhadh; enoyl-CoA hydratase / long-chain 3-hydroxyacyl-CoA dehydrogenase: hadhab, hadhaa.
8) 3-Oxotetradecanoyl-CoA <=> Lauroyl-CoA + Acetyl-CoA. Lauroyl-CoA + Acetyl-CoA <=> CoA + 3-Oxotetradecanoyl-CoA (R03858, EC 2.3.1.16). Catalysed by acetyl-CoA acyltransferase 2: acaa2; acetyl-CoA acyltransferase: hadhb; acetyl-CoA acyltransferase 1: acaa1.
9) Lauroyl-CoA => 2-trans-Dodecenoyl-CoA. Lauroyl-CoA + FAD <=> 2-trans-Dodecenoyl-CoA + FADH2 (R03857, EC 1.3.3.6, 1.3.8.7, 1.3.8.8). Catalysed by acyl-CoA oxidase: acox3, acox1, 116219859; acyl-CoA dehydrogenase: acadm; long-chain-acyl-CoA dehydrogenase: 116222879.
10) 2-trans-Dodecenoyl-CoA <=> (S)-3-Hydroxydodecanoyl-CoA. (S)-3-Hydroxydodecanoyl-CoA <=> 2-trans-Dodecenoyl-CoA + H2O (R04170, EC 4.2.1.17). Catalysed by enoyl-CoA hydratase: echs1; enoyl-CoA hydratase / 3-hydroxyacyl-CoA dehydrogenase / 3,2-trans-enoyl-CoA isomerase: ehhadh; enoyl-CoA hydratase / long-chain 3-hydroxyacyl-CoA dehydrogenase: hadhab, hadhaa.
11) (S)-3-Hydroxydodecanoyl-CoA <=> 3-Oxododecanoyl-CoA. (S)-3-Hydroxydodecanoyl-CoA + NAD+ <=> 3-Oxododecanoyl-CoA + NADH + H+ (R04741, EC 1.1.1.211, 1.1.1.35). Catalysed by 3-hydroxyacyl-CoA dehydrogenase: hadh; enoyl-CoA hydratase / 3-hydroxyacyl-CoA dehydrogenase / 3,2-trans-enoyl-CoA isomerase: ehhadh; enoyl-CoA hydratase / long-chain 3-hydroxyacyl-CoA dehydrogenase: hadhab, hadhaa.
12) 3-Oxododecanoyl-CoA <=> Decanoyl-CoA + Acetyl-CoA. Decanoyl-CoA + Acetyl-CoA <=> CoA + 3-Oxododecanoyl-CoA (R04742, EC 2.3.1.16). Catalysed by acetyl-CoA acyltransferase 2: acaa2; acetyl-CoA acyltransferase: hadhb; acetyl-CoA acyltransferase 1: acaa1.
13) Decanoyl-CoA => trans-Dec-2-enoyl-CoA. Decanoyl-CoA + FAD <=> trans-Dec-2-enoyl-CoA + FADH2 (R04754, EC 1.3.3.6, 1.3.8.7, 1.3.8.8). Catalysed by acyl-CoA oxidase: acox3, acox1, 116219859; acyl-CoA dehydrogenase: acadm; long-chain-acyl-CoA dehydrogenase: 116222879.
14) trans-Dec-2-enoyl-CoA <=> (S)-Hydroxydecanoyl-CoA. (S)-Hydroxydecanoyl-CoA <=> trans-Dec-2-enoyl-CoA + H2O (R04744, EC 4.2.1.17). Catalysed by enoyl-CoA hydratase: echs1; enoyl-CoA hydratase / 3-hydroxyacyl-CoA dehydrogenase / 3,2-trans-enoyl-CoA isomerase: ehhadh; enoyl-CoA hydratase / long-chain 3-hydroxyacyl-CoA dehydrogenase: hadhab, hadhaa.
15) (S)-Hydroxydecanoyl-CoA <=> 3-Oxodecanoyl-CoA. (S)-Hydroxydecanoyl-CoA + NAD+ <=> 3-Oxodecanoyl-CoA + NADH + H+ (R04743, EC 1.1.1.211, 1.1.1.35). Catalysed by 3-hydroxyacyl-CoA dehydrogenase: hadh; enoyl-CoA hydratase / 3-hydroxyacyl-CoA dehydrogenase / 3,2-trans-enoyl-CoA isomerase: ehhadh; enoyl-CoA hydratase / long-chain 3-hydroxyacyl-CoA dehydrogenase: hadhab, hadhaa.
16) 3-Oxodecanoyl-CoA <=> Octanoyl-CoA + Acetyl-CoA. Octanoyl-CoA + Acetyl-CoA <=> CoA + 3-Oxodecanoyl-CoA (R03778, EC 2.3.1.16). Catalysed by acetyl-CoA acyltransferase 2: acaa2; acetyl-CoA acyltransferase: hadhb; acetyl-CoA acyltransferase 1: acaa1.
17) Octanoyl-CoA => trans-Oct-2-enoyl-CoA. Octanoyl-CoA + FAD <=> trans-Oct-2-enoyl-CoA + FADH2 (R03777, EC 1.3.3.6, 1.3.8.7, 1.3.8.8). Catalysed by acyl-CoA oxidase: acox3, acox1, 116219859; acyl-CoA dehydrogenase: acadm; long-chain-acyl-CoA dehydrogenase: 116222879.
18) trans-Oct-2-enoyl-CoA <=> (S)-3-Hydroxyoctanoyl-CoA. (S)-3-Hydroxyoctanoyl-CoA <=> trans-Oct-2-enoyl-CoA + H2O (R04746, EC 4.2.1.17). Catalysed by enoyl-CoA hydratase: echs1; enoyl-CoA hydratase / 3-hydroxyacyl-CoA dehydrogenase / 3,2-trans-enoyl-CoA isomerase: ehhadh; enoyl-CoA hydratase / long-chain 3-hydroxyacyl-CoA dehydrogenase: hadhab, hadhaa.
19) (S)-3-Hydroxyoctanoyl-CoA <=> 3-Oxooctanoyl-CoA. (S)-3-Hydroxyoctanoyl-CoA + NAD+ <=> 3-Oxooctanoyl-CoA + NADH + H+ (R04745, EC 1.1.1.211, 1.1.1.35). Catalysed by 3-hydroxyacyl-CoA dehydrogenase: hadh; enoyl-CoA hydratase / 3-hydroxyacyl-CoA dehydrogenase / 3,2-trans-enoyl-CoA isomerase: ehhadh; enoyl-CoA hydratase / long-chain 3-hydroxyacyl-CoA dehydrogenase: hadhab, hadhaa.
20) 3-Oxooctanoyl-CoA <=> Hexanoyl-CoA + Acetyl-CoA. Hexanoyl-CoA + Acetyl-CoA <=> CoA + 3-Oxooctanoyl-CoA (R04747, EC 2.3.1.16). Catalysed by acetyl-CoA acyltransferase 2: acaa2; acetyl-CoA acyltransferase: hadhb; acetyl-CoA acyltransferase 1: acaa1.
21) Hexanoyl-CoA => trans-Hex-2-enoyl-CoA. Hexanoyl-CoA + FAD <=> trans-Hex-2-enoyl-CoA + FADH2 (R04751, EC 1.3.3.6, 1.3.8.1, 1.3.8.5, 1.3.8.7, 1.3.8.8). Catalysed by acyl-CoA oxidase: acox3, acox1, 116219859; butyryl-CoA dehydrogenase: acads (105891021); acyl-CoA dehydrogenase: acadm; long-chain-acyl-CoA dehydrogenase: 116222879; short-chain 2-methylacyl-CoA dehydrogenase: acadsb (105905435).
22) trans-Hex-2-enoyl-CoA <=> (S)-Hydroxyhexanoyl-CoA. (S)-Hydroxyhexanoyl-CoA <=> trans-Hex-2-enoyl-CoA + H2O (R04749, EC 4.2.1.17). Catalysed by enoyl-CoA hydratase: echs1; enoyl-CoA hydratase / 3-hydroxyacyl-CoA dehydrogenase / 3,2-trans-enoyl-CoA isomerase: ehhadh; enoyl-CoA hydratase / long-chain 3-hydroxyacyl-CoA dehydrogenase: hadhab, hadhaa.
23) (S)-Hydroxyhexanoyl-CoA <=> 3-Oxohexanoyl-CoA. (S)-Hydroxyhexanoyl-CoA + NAD+ <=> 3-Oxohexanoyl-CoA + NADH + H+ (R04748, EC 1.1.1.211, 1.1.1.35). Catalysed by 3-hydroxyacyl-CoA dehydrogenase: hadh; enoyl-CoA hydratase / 3-hydroxyacyl-CoA dehydrogenase / 3,2-trans-enoyl-CoA isomerase: ehhadh; enoyl-CoA hydratase / long-chain 3-hydroxyacyl-CoA dehydrogenase: hadhab, hadhaa.
24) 3-Oxohexanoyl-CoA <=> Butanoyl-CoA + Acetyl-CoA. Acetyl-CoA + Butanoyl-CoA <=> CoA + 3-Oxohexanoyl-CoA (R01177, EC 2.3.1.16, 2.3.1.9). Catalysed by acetyl-CoA C-acetyltransferase: acat2 (105891546), acat1 (105905457); acetyl-CoA acyltransferase 2: acaa2; acetyl-CoA acyltransferase: hadhb; acetyl-CoA acyltransferase 1: acaa1.
25) Butanoyl-CoA => Crotonoyl-CoA. Butanoyl-CoA + FAD <=> FADH2 + Crotonoyl-CoA (R01175, EC 1.3.3.6, 1.3.8.1, 1.3.8.7). Catalysed by acyl-CoA oxidase: acox3, acox1, 116219859; butyryl-CoA dehydrogenase: acads; acyl-CoA dehydrogenase: acadm; short-chain 2-methylacyl-CoA dehydrogenase: acadsb.
26) Crotonoyl-CoA <=> (S)-3-Hydroxybutanoyl-CoA. (S)-3-Hydroxybutanoyl-CoA <=> Crotonoyl-CoA + H2O (R03026, EC 4.2.1.17). Catalysed by enoyl-CoA hydratase: echs1; enoyl-CoA hydratase / 3-hydroxyacyl-CoA dehydrogenase / 3,2-trans-enoyl-CoA isomerase: ehhadh; enoyl-CoA hydratase / long-chain 3-hydroxyacyl-CoA dehydrogenase: hadhab, hadhaa.
27) (S)-3-Hydroxybutanoyl-CoA <=> Acetoacetyl-CoA. (S)-3-Hydroxybutanoyl-CoA + NAD+ <=> Acetoacetyl-CoA + NADH + H+ (R01975, EC 1.1.1.35). Catalysed by 3-hydroxyacyl-CoA dehydrogenase: hadh; enoyl-CoA hydratase / 3-hydroxyacyl-CoA dehydrogenase / 3,2-trans-enoyl-CoA isomerase: ehhadh.
28) Acetoacetyl-CoA <=> Acetyl-CoA. 2 Acetyl-CoA <=> CoA + Acetoacetyl-CoA (R00238, EC 2.3.1.16, 2.3.1.9). Catalysed by acetyl-CoA C-acetyltransferase: acat2, acat1; acetyl-CoA acyltransferase 2: acaa2; acetyl-CoA acyltransferase: hadhb; acetyl-CoA acyltransferase 1: acaa1.

Further reactions
Hexadecanoic acid <=> Palmitoyl-CoA. ATP + Hexadecanoic acid + CoA <=> AMP + Palmitoyl-CoA + Diphosphate (R01280, EC 6.2.1.3). Catalysed by long-chain-fatty-acid---CoA ligase: acsl1a (105892601), acsl4b (105893204), acsl6 (105896486), 105897386, acsl2 (105902711), acsl5 (105911360), acsl4a (105912486), acsl3b (122132123), acsl3a (122132363); long-chain-fatty-acid---CoA ligase: acsbg1 (105892397), acsbg2 (105900878), 105907541.
L-Palmitoylcarnitine => Palmitoyl-CoA. Palmitoyl-CoA + L-Carnitine <=> CoA + L-Palmitoylcarnitine (R01923, EC 2.3.1.21). Catalysed by carnitine O-palmitoyltransferase 1, liver isoform: 105888799, cpt1a2b (105898507), cpt1ab (105904504), 105908106, cpt1b (105912034); carnitine O-palmitoyltransferase 2: cpt2 (105900892).
Glutaryl-CoA => Crotonoyl-CoA. Glutaryl-CoA + FAD <=> FADH2 + Crotonoyl-CoA + CO2 (R02487, EC 1.3.8.6). Catalysed by glutaryl-CoA dehydrogenase: gcdhb (105898765), gcdha (105903442).
cis,cis-3,6-Dodecadienoyl-CoA <=> trans,cis-Lauro-2,6-dienoyl-CoA (R04756, EC 5.3.3.8). Catalysed by enoyl-CoA hydratase / 3-hydroxyacyl-CoA dehydrogenase / 3,2-trans-enoyl-CoA isomerase: ehhadh; Delta3-Delta2-enoyl-CoA isomerase: eci2 (105890830).
Primary alcohol <=> Aldehyde. Primary alcohol + NAD+ <=> Aldehyde + NADH + H+ (R00623, EC 1.1.1.1). Catalysed by S-(hydroxymethyl)glutathione dehydrogenase / alcohol dehydrogenase: 105896540, 105897440, 105908745, 105908764.
Aldehyde <=> Fatty acid. Aldehyde + NAD+ + H2O <=> Fatty acid + NADH + H+ (R00631, EC 1.2.1.3). Catalysed by aldehyde dehydrogenase (NAD+): aldh16a1 (105891901), aldh3a2b (105896256), 105897198, 105897199, 122130857; aldehyde dehydrogenase family 9 member A1: aldh9a1b (105891333), aldh9a1a.1 (105900887), 105900888; aldehyde dehydrogenase family 7 member A1: aldh7a1 (105889830).
Fatty acid => omega-Hydroxy fatty acid. Fatty acid + Oxygen + [Reduced NADPH---hemoprotein reductase] <=> omega-Hydroxy fatty acid + [Oxidized NADPH---hemoprotein reductase] + H2O (R01348, EC 1.14.14.80). Catalysed by long-chain fatty acid omega-monooxygenase: cyp2u1 (122130979).

Name of this pathway: Fatty acid degradation - Clupea harengus (Atlantic herring)
KEGG pathway char00071
Class: Metabolism > Lipid metabolism

Modules complete in this genome
beta-Oxidation, acyl-CoA synthesis (M00086)
beta-Oxidation (M00087)
